Phospholipid desaturation in Medicago truncatula

Organism: Medicago truncatula. PlantSEED functional roles with their genes and reactions; genes were assigned by protein similarity to curated Arabidopsis enzymes.

Omega-6 oleate desaturase (EC 1.14.19.-)
  genes: Medtr7g093200.1, Medtr1g111880.1, Medtr1g054035.1
  1-(9Z-octadecenoyl)-2-(9Z,12Z-octadecadienoyl)-sn-glycero-3-phosphocholine <=> 2 H+ + 1,2-(9Z,12Z-octadecadienoyl)-sn-glycero-3-phosphocholine
  1,2-(9Z-octadecenoyl)-sn-glycero-3-phosphocholine <=> 2 H+ + 1-18:2-2-18:1-phosphatidylcholine
  1-Hexadecanoyl-2-(9Z-octadecenoyl)-sn-glycero-3-phosphocholine <=> 2 H+ + 1-16:0-2-18:2-phosphatidylcholine
  1,2-(9Z-octadecenoyl)-sn-glycero-3-phosphocholine <=> 2 H+ + 1-(9Z-octadecenoyl)-2-(9Z,12Z-octadecadienoyl)-sn-glycero-3-phosphocholine
  1-(9Z-octadecenoyl)-2-(9Z,12Z,15Z-octadecatrienoyl)-sn-glycero-3-phosphocholine <=> 2 H+ + 1-(9Z,12Z-octadecadienoyl)-2-(9Z,12Z,15Z-octadecatrienoyl)-sn-glycero-3-phosphocholine
  1-18:3-2-18:1-phosphatidylcholine <=> 2 H+ + 1-18:3-2-18:2-phosphatidylcholine
  1-18:2-2-18:1-phosphatidylcholine <=> 2 H+ + 1,2-(9Z,12Z-octadecadienoyl)-sn-glycero-3-phosphocholine
Omega-3 linoleate desaturase (EC 1.14.19.-)
  genes: Medtr3g464330.1, Medtr5g071170.1
  1-18:3-2-18:2-phosphatidylcholine <=> 2 H+ + 1,2-(9Z,12Z,15Z-octadecatrienoyl)-sn-glycero-3-phosphocholine
  1,2-(9Z,12Z-octadecadienoyl)-sn-glycero-3-phosphocholine <=> 2 H+ + 1-18:3-2-18:2-phosphatidylcholine
  1-18:2-2-18:1-phosphatidylcholine <=> 2 H+ + 1-18:3-2-18:1-phosphatidylcholine
  1,2-(9Z,12Z-octadecadienoyl)-sn-glycero-3-phosphocholine <=> 2 H+ + 1-(9Z,12Z-octadecadienoyl)-2-(9Z,12Z,15Z-octadecatrienoyl)-sn-glycero-3-phosphocholine
  1-16:0-2-18:2-phosphatidylcholine <=> 2 H+ + 1-16:0-2-18:3-phosphatidylcholine
  1-(9Z-octadecenoyl)-2-(9Z,12Z-octadecadienoyl)-sn-glycero-3-phosphocholine <=> 2 H+ + 1-(9Z-octadecenoyl)-2-(9Z,12Z,15Z-octadecatrienoyl)-sn-glycero-3-phosphocholine
  1-(9Z,12Z-octadecadienoyl)-2-(9Z,12Z,15Z-octadecatrienoyl)-sn-glycero-3-phosphocholine <=> 2 H+ + 1,2-(9Z,12Z,15Z-octadecatrienoyl)-sn-glycero-3-phosphocholine
FAD4-type (trans) fatty acid desaturase (EC 1.14.19.-)
  genes: Medtr3g051220.1
  1-(9Z,12Z-octadecadienoyl)-2-hexadecanoyl-sn-glycero-3-phospho-(1'-sn-glycerol) <=> 2 H+ + 1-(9Z,12Z-octadecadienoyl)-2-(3E-hexadecenoyl)-sn-glycero-3-phospho-(1'-sn-glycerol)
  1-18:1-2-16:0-phosphatidylglycerol <=> 2 H+ + 1-(9Z-octadecenoyl)-2-(3E-hexadecenoyl)-sn-glycero-3-phospho-(1'-sn-glycerol)
  1-(9Z,12Z,15Z-octadecatrienoyl)-2-hexadecanoyl-sn-glycero-3-phospho-(1'-sn-glycerol) <=> 2 H+ + 1-(9Z,12Z,15Z-octadecatrienoyl)-2-(3E-hexadecenoyl)-sn-glycero-3-phospho-(1'-sn-glycerol)
Omega-6 fatty acid desaturase (EC 1.14.19.-)
  genes: Medtr2g460790.1, Medtr4g130980.1, Medtr7g093200.1, Medtr1g111880.1, Medtr1g054035.1
  O2 + Donor-H2 + Oleoyl-groups <=> 2 H2O + Acceptor + Linoleoyl-groups
  1-(9Z-octadecenoyl)-2-(7Z,10Z-hexadecadienoyl)-3-O-beta-D-galactosyl-sn-glycerol <=> 2 H+ + 1-(9Z,12Z-octadecadienoyl)-2-(7Z,10Z-hexadecadienoyl)-3-O-beta-D-galactosyl-sn-glycerol
  1-(9Z,12Z,15Z-octadecatrienoyl)-2-(7Z-hexadecenoyl)-3-O-beta-D-galactosyl-sn-glycerol <=> 2 H+ + 1-(9Z,12Z,15Z-octadecatrienoyl)-2-(7Z,10Z-hexadecadienoyl)-3-O-beta-D-galactosyl-sn-glycerol
  1-(9Z-octadecenoyl)-2-(7Z,10Z,13Z-hexadecatrienoyl)-3-O-beta-D-galactosyl-sn-glycerol <=> 2 H+ + 1-(9Z,12Z-octadecadienoyl)-2-(7Z,10Z,13Z-hexadecatrienoyl)-3-O-beta-D-galactosyl-sn-glycerol
  1-18:1-2-16:0-digalactosyldiacylglycerol <=> 2 H+ + 1-18:2-2-16:0-digalactosyldiacylglycerol
  1-(9Z-octadecenoyl)-2-(7Z-hexadecenoyl)-3-O-beta-D-galactosyl-sn-glycerol, <=> 2 H+ + 1-(9Z,12Z-octadecadienoyl)-2-(7Z-hexadecenoyl)-3-O-beta-D-galactosyl-sn-glycerol
  1-(9Z-octadecenoyl)-2-(7Z-hexadecenoyl)-3-O-beta-D-galactosyl-sn-glycerol, <=> 2 H+ + 1-(9Z-octadecenoyl)-2-(7Z,10Z-hexadecadienoyl)-3-O-beta-D-galactosyl-sn-glycerol
  1-(9Z-octadecenoyl)-2-(3E-hexadecenoyl)-sn-glycero-3-phospho-(1'-sn-glycerol) <=> 2 H+ + 1-(9Z,12Z-octadecadienoyl)-2-(3E-hexadecenoyl)-sn-glycero-3-phospho-(1'-sn-glycerol)
  1-(9Z,12Z-octadecadienoyl)-2-(7Z-hexadecenoyl)-3-O-beta-D-galactosyl-sn-glycerol <=> 2 H+ + 1-(9Z,12Z-octadecadienoyl)-2-(7Z,10Z-hexadecadienoyl)-3-O-beta-D-galactosyl-sn-glycerol
  1-(9Z-octadecenoyl)-2-hexadecanoyl-3-O-beta-D-galactosyl-sn-glycerol <=> 2 H+ + 1-(9Z,12Z-octadecadienoyl)-2-hexadecanoyl-3-O-beta-D-galactosyl-sn-glycerol
  1-18:1-2-16:0-phosphatidylglycerol <=> 2 H+ + 1-(9Z,12Z-octadecadienoyl)-2-hexadecanoyl-sn-glycero-3-phospho-(1'-sn-glycerol)
Omega-3 fatty acid desaturase (EC 1.14.19.-)
  genes: Medtr4g015630.1, Medtr7g068780.1, Medtr3g464330.1, Medtr5g071170.1
  1,2-(9Z,12Z-octadecadienoyl)-3-O-beta-D-galactosyl-sn-glycerol <=> 2 H+ + 1-(9Z,12Z-octadecadienoyl)-2-(9Z,12Z,15Z-octadecatrienoyl)-3-O-beta-D-galactosyl-sn-glycerol
  1-16:0-2-18:2-digalactosyldiacylglycerol <=> 2 H+ + 1-16:0-2-18:3-digalactosyldiacylglycerol
  1-(9Z,12Z-octadecadienoyl)-2-hexadecanoyl-3-O-beta-D-galactosyl-sn-glycerol <=> 2 H+ + 1-(9Z,12Z,15Z-octadecatrienoyl)-2-hexadecanoyl-3-O-beta-D-galactosyl-sn-glycerol
  1-(9Z,12Z-octadecadienoyl)-2-(7Z,10Z-hexadecadienoyl)-3-O-beta-D-galactosyl-sn-glycerol <=> 2 H+ + 1-(9Z,12Z,15Z-octadecatrienoyl)-2-(7Z,10Z-hexadecadienoyl)-3-O-beta-D-galactosyl-sn-glycerol
  1-(9Z,12Z-octadecadienoyl)-2-(9Z,12Z,15Z-octadecatrienoyl)-3-O-beta-D-galactosyl-sn-glycerol <=> 2 H+ + 1,2-(9Z,12Z,15Z-octadecatrienoyl)-3-O-beta-D-galactosyl-sn-glycerol
  1-18:2-2-16:0-digalactosyldiacylglycerol <=> 2 H+ + 1-18:3-2-16:0-digalactosyldiacylglycerol
  1-(9Z,12Z-octadecenoyl)-2-(9Z,12Z,15Z-octadecatrienoyl)-3-O-[alpha-D-galactosyl-(1->6)-O-beta-D-galactosyl]-sn-glycerol <=> 2 H+ + 1,2-(9Z,12Z,15Z-octadecatrienoyl)-3-O-[alpha-D-galactosyl-(1->6)-O-beta-D-galactosyl]-sn-glycerol
  1,2-(9Z,12Z-octadecadienoyl)-3-O-[alpha-D-galactosyl-(1->6)-O-beta-D-galactosyl]-sn-glycerol <=> 2 H+ + 1-18:3-2-18:2-digalactosyldiacylglycerol
  1-(9Z,12Z-octadecadienoyl)-2-(7Z-hexadecenoyl)-3-O-beta-D-galactosyl-sn-glycerol <=> 2 H+ + 1-(9Z,12Z,15Z-octadecatrienoyl)-2-(7Z-hexadecenoyl)-3-O-beta-D-galactosyl-sn-glycerol
  1,2-(9Z,12Z-octadecadienoyl)-3-O-[alpha-D-galactosyl-(1->6)-O-beta-D-galactosyl]-sn-glycerol <=> 2 H+ + 1-(9Z,12Z-octadecenoyl)-2-(9Z,12Z,15Z-octadecatrienoyl)-3-O-[alpha-D-galactosyl-(1->6)-O-beta-D-galactosyl]-sn-glycerol
  1-(9Z,12Z-octadecadienoyl)-2-(7Z,10Z-hexadecadienoyl)-3-O-beta-D-galactosyl-sn-glycerol <=> 2 H+ + 1-(9Z,12Z-octadecadienoyl)-2-(7Z,10Z,13Z-hexadecatrienoyl)-3-O-beta-D-galactosyl-sn-glycerol
  1-(9Z,12Z-octadecadienoyl)-2-hexadecanoyl-sn-glycero-3-phospho-(1'-sn-glycerol) <=> 2 H+ + 1-(9Z,12Z,15Z-octadecatrienoyl)-2-hexadecanoyl-sn-glycero-3-phospho-(1'-sn-glycerol)
  1-(9Z,12Z,15Z-octadecatrienoyl)-2-(7Z,10Z-hexadecadienoyl)-3-O-beta-D-galactosyl-sn-glycerol <=> 2 H+ + 1-(9Z,12Z,15Z-octadecatrienoyl)-2-(7Z,10Z,13Z-hexadecatrienoyl)-3-O-beta-D-galactosyl-sn-glycerol
  1-(9Z,12Z-octadecadienoyl)-2-(3E-hexadecenoyl)-sn-glycero-3-phospho-(1'-sn-glycerol) <=> 2 H+ + 1-(9Z,12Z,15Z-octadecatrienoyl)-2-(3E-hexadecenoyl)-sn-glycero-3-phospho-(1'-sn-glycerol)
  1,2-(9Z,12Z-octadecadienoyl)-3-O-beta-D-galactosyl-sn-glycerol <=> 2 H+ + 1-18:3-2-18:2-monogalactosyldiacylglycerol
  1-18:3-2-18:2-monogalactosyldiacylglycerol <=> 2 H+ + 1,2-(9Z,12Z,15Z-octadecatrienoyl)-3-O-beta-D-galactosyl-sn-glycerol
  1-(9Z-octadecenoyl)-2-(7Z,10Z-hexadecadienoyl)-3-O-beta-D-galactosyl-sn-glycerol <=> 2 H+ + 1-(9Z-octadecenoyl)-2-(7Z,10Z,13Z-hexadecatrienoyl)-3-O-beta-D-galactosyl-sn-glycerol
  1-18:3-2-18:2-digalactosyldiacylglycerol <=> 2 H+ + 1,2-(9Z,12Z,15Z-octadecatrienoyl)-3-O-[alpha-D-galactosyl-(1->6)-O-beta-D-galactosyl]-sn-glycerol
  1-(9Z,12Z-octadecadienoyl)-2-(7Z,10Z,13Z-hexadecatrienoyl)-3-O-beta-D-galactosyl-sn-glycerol <=> 2 H+ + 1-(9Z,12Z,15Z-octadecatrienoyl)-2-(7Z,10Z,13Z-hexadecatrienoyl)-3-O-beta-D-galactosyl-sn-glycerol

Class: Lipids

MetaCyc pathways covered: phospholipid desaturation